L-valine biosynthesis in Maritalea myrionectae

Class: Amino-acid biosynthesis. Proteins placed by automatic annotation (unreviewed entries).

Sub-pathway: L-valine from pyruvate
Step 1 of 4: acetolactate synthase (EC 2.2.1.6). Genes: MXMO3_01471 (A0A2R4MD81), MXMO3_01470 (A0A2R4MDC0)
  2 pyruvate + H(+) = (2S)-2-acetolactate + CO2 [RHEA:25249]
Step 2 of 4: ketol-acid reductoisomerase (NADP(+)) (EC 1.1.1.86); ketol-acid reductoisomerase [NAD(P)(+)] (EC 1.1.1.383). Genes: ilvC (MXMO3_01480, A0A2R4MDC9)
  (2R)-2,3-dihydroxy-3-methylbutanoate + NADP(+) = (2S)-2-acetolactate + NADPH + H(+) [RHEA:22068]
  (2R,3R)-2,3-dihydroxy-3-methylpentanoate + NADP(+) = (S)-2-ethyl-2-hydroxy-3-oxobutanoate + NADPH + H(+) [RHEA:13493]
Step 3 of 4: dihydroxy-acid dehydratase (EC 4.2.1.9). Genes: ilvD (MXMO3_02201, A0A2R4MFD8)
  (2R,3R)-2,3-dihydroxy-3-methylpentanoate = (S)-3-methyl-2-oxopentanoate + H2O [RHEA:27694]
  (2R)-2,3-dihydroxy-3-methylbutanoate = 3-methyl-2-oxobutanoate + H2O [RHEA:24809]
Step 4 of 4: branched-chain-amino-acid transaminase (EC 2.6.1.42). Genes: ilvE (MXMO3_01278, A0A2R4MD57)
  L-isoleucine + 2-oxoglutarate = (S)-3-methyl-2-oxopentanoate + L-glutamate [RHEA:24801]
  L-valine + 2-oxoglutarate = 3-methyl-2-oxobutanoate + L-glutamate [RHEA:24813]
  L-leucine + 2-oxoglutarate = 4-methyl-2-oxopentanoate + L-glutamate [RHEA:18321]
